A KEGG organism pathway
Organism: Gemmatimonas aurantiaca (Prokaryotes > Bacteria > Gemmatimonadota > Gemmatimonas)
Projected from a reference pathway through KEGG orthologs, so not all of it need apply to this organism.

Reactions:
  1,2-Dichloroethane => 2-Chloroethanol. 1,2-Dichloroethane + H2O <=> 2-Chloroethanol + Hydrochloric acid (R05284, EC 3.8.1.5). Catalysed by haloalkane dehalogenase: GAU_1241.
  Chloroacetaldehyde => Chloroacetic acid. Chloroacetaldehyde + NAD+ + H2O <=> Chloroacetic acid + NADH + H+ (R05286, EC 1.2.1.3). Catalysed by aldehyde dehydrogenase (NAD+): GAU_2061, GAU_3382.
  trans-1,3-Dichloropropene => trans-3-Chloro-2-propene-1-ol. trans-1,3-Dichloropropene + H2O <=> trans-3-Chloro-2-propene-1-ol + Hydrochloric acid (R05367, EC 3.8.1.5). Catalysed by haloalkane dehalogenase: GAU_1241.
  trans-3-Chloro-2-propene-1-ol => trans-3-Chloroallyl aldehyde. trans-3-Chloro-2-propene-1-ol + NAD+ <=> trans-3-Chloroallyl aldehyde + NADH + H+ (R05233, EC 1.1.1.1). Catalysed by alcohol dehydrogenase, propanol-preferring: adh (GAU_2688).
  trans-3-Chloroallyl aldehyde => trans-3-Chloroacrylic acid. trans-3-Chloroallyl aldehyde + H2O <=> trans-3-Chloroacrylic acid + 2 H+ (R05237, EC 1.2.1.3). Catalysed by aldehyde dehydrogenase (NAD+): GAU_2061, GAU_3382.
  cis-1,3-Dichloropropene => cis-3-Chloro-2-propene-1-ol. cis-1,3-Dichloropropene + H2O <=> cis-3-Chloro-2-propene-1-ol + Hydrochloric acid (R05368, EC 3.8.1.5). Catalysed by haloalkane dehalogenase: GAU_1241.
  cis-3-Chloro-2-propene-1-ol => cis-3-Chloroallyl aldehyde. cis-3-Chloro-2-propene-1-ol + NAD+ <=> cis-3-Chloroallyl aldehyde + NADH + H+ (R05234, EC 1.1.1.1). Catalysed by alcohol dehydrogenase, propanol-preferring: adh.
  cis-3-Chloroallyl aldehyde => cis-3-Chloroacrylic acid. cis-3-Chloroallyl aldehyde + H2O <=> cis-3-Chloroacrylic acid + 2 H+ (R05238, EC 1.2.1.3). Catalysed by aldehyde dehydrogenase (NAD+): GAU_2061, GAU_3382.

This pathway is Chloroalkane and chloroalkene degradation - Gemmatimonas aurantiaca.
KEGG pathway gau00625
Class: Metabolism > Xenobiotics biodegradation and metabolism
